Organism: Mesobacillus foraminis. Proteins placed by automatic annotation (unreviewed entries).

Sub-pathway: XMP from IMP
Step 1 of 1: IMP dehydrogenase (EC 1.1.1.205). Genes: guaB (EV146_12719, A0A4R2ATR2)
  IMP + NAD(+) + H2O = XMP + NADH + H(+) [RHEA:11708]

Pathway: XMP biosynthesis via de novo pathway (purine metabolism) in Mesobacillus foraminis.
